Disease: Phosphaturia
Species: Mus musculus
Database: Rat Genome Database disease ontology annotations
Description: An excess of phosphates in the urine.
Identifier: DOID:9006849
Parent terms: is a phosphorus metabolism disease; is a Urination Disorders
Evidence codes: ISO sequence orthology

Genes annotated directly (1):
- Pth (parathyroid hormone): ISO PMID:22859939
